Organism: Jatropha curcas

Inferred computationally, by protein orthology, from the curated rice pathway; names of forms and residue numbers follow that pathway's proteins.

Steps:

Reaction 1: ent-sandaracopimaradiene synthase
ent-copalyl diphosphate -> ent-sandaracopimaradiene + PPi
Location: plastid stroma
Enzyme or catalyst: Homologues of ent-sandaracopimaradiene synthase (LOC_OS12G30824.1), carbon-oxygen lyase activity, acting on phosphates (EC 4.2.3)
Where:
  ent-copalyl diphosphate = 5beta,9alpha,10alpha-labda-8(20),13-dien-15-yl diphosphate
  ent-sandaracopimaradiene = ent-sandaracopimara-8(14),15-diene
  Homologues of ent-sandaracopimaradiene synthase (LOC_OS12G30824.1) = any of JcCA0317641.10, JcCA0012181.10

Participating genes (2): JcCA0012181.10, JcCA0317641.10

Name of the pathway: Oryzalexin A-F biosynthesis
Plant Reactome R-JCU-1119371; GO: diterpene phytoalexin biosynthetic process (GO:0051502)

Part of: Secondary metabolism